Pathway: Pyrimidine metabolism - Kwoniella pini
KEGG pathway kpin00240
Organism: Kwoniella pini (Eukaryotes > Fungi > Basidiomycetes > Tremellomycetes)
Genes are placed on KEGG's reference pathway by orthology. The organism may not use every step.
Class: Metabolism > Nucleotide metabolism

De novo pyrimidine biosynthesis, glutamine (+ PRPP) => UMP (module M00051, complete in this genome):
1) L-Glutamine => Carbamoyl phosphate. 2 ATP + L-Glutamine + HCO3- + H2O <=> 2 ADP + Orthophosphate + L-Glutamate + Carbamoyl phosphate (R00575, EC 6.3.5.5). Catalysed by carbamoyl-phosphate synthase large subunit: I206_100082 (30169615); carbamoyl-phosphate synthase small subunit: I206_101627 (30174772); carbamoyl-phosphate synthase / aspartate carbamoyltransferase: I206_105664 (30171803).
2) Carbamoyl phosphate => N-Carbamoyl-L-aspartate. Carbamoyl phosphate + L-Aspartate <=> Orthophosphate + N-Carbamoyl-L-aspartate (R01397, EC 2.1.3.2). Catalysed by carbamoyl-phosphate synthase / aspartate carbamoyltransferase: I206_105664.
3) N-Carbamoyl-L-aspartate <=> (S)-Dihydroorotate. (S)-Dihydroorotate + H2O <=> N-Carbamoyl-L-aspartate (R01993, EC 3.5.2.3). Catalysed by dihydroorotase: I206_106390 (30175563).
4) (S)-Dihydroorotate <=> Orotate. (S)-Dihydroorotate + Quinone <=> Orotate + Hydroquinone (R01868, EC 1.3.5.2). Catalysed by dihydroorotate dehydrogenase: I206_100458 (30169240).
5) Orotate + 5-Phospho-alpha-D-ribose 1-diphosphate <=> Orotidine 5'-phosphate. Orotidine 5'-phosphate + Diphosphate <=> Orotate + 5-Phospho-alpha-D-ribose 1-diphosphate (R01870, EC 2.4.2.10). Catalysed by orotate phosphoribosyltransferase: I206_106182 (30173376).
6) Orotidine 5'-phosphate => UMP. Orotidine 5'-phosphate <=> UMP + CO2 (R00965, EC 4.1.1.23). Catalysed by orotidine-5'-phosphate decarboxylase: I206_107820 (30174522).

Pyrimidine deoxyribonucleotide biosynthesis, UDP => dTTP (module M00938, complete in this genome):
1) UDP => dUDP. dUDP + Thioredoxin disulfide + H2O <=> Thioredoxin + UDP (R02018, EC 1.17.4.1). Catalysed by ribonucleoside-diphosphate reductase subunit M1: I206_105507 (30171959); ribonucleoside-diphosphate reductase subunit M2: I206_100980 (30168715), I206_107345 (30174041).
2) dUDP <=> dUTP. ATP + dUDP <=> ADP + dUTP (R02331, EC 2.7.4.6). Catalysed by nucleoside-diphosphate kinase: I206_107762 (30174463), I206_101809 (30174587).
3) dUTP => dUMP. dUTP + H2O <=> dUMP + Diphosphate (R02100, EC 3.6.1.23). Catalysed by dUTP diphosphatase: I206_100405 (30169289).
4) dUMP => dTMP. dUMP + 5,10-Methylenetetrahydrofolate <=> Dihydrofolate + dTMP (R02101, EC 2.1.1.45). Catalysed by thymidylate synthase: I206_101947 (30175331).
5) dTMP => dTDP. ATP + dTMP <=> ADP + dTDP (R02094, EC 2.7.4.9). Catalysed by dTMP kinase: I206_100338 (30169356).
6) dTDP <=> dTTP. ATP + dTDP <=> ADP + dTTP (R02093, EC 2.7.4.6). Catalysed by nucleoside-diphosphate kinase: I206_107762, I206_101809.

Pyrimidine ribonucleotide biosynthesis, UMP => UDP/UTP,CDP/CTP (module M00052, complete in this genome):
1) UMP <=> UDP. ATP + UMP <=> ADP + UDP (R00158, EC 2.7.4.14). Catalysed by UMP-CMP kinase: I206_106978 (30173848).
2) UDP <=> UTP. ATP + UDP <=> ADP + UTP (R00156, EC 2.7.4.6). Catalysed by nucleoside-diphosphate kinase: I206_107762, I206_101809.
3) UTP => CTP. ATP + UTP + Ammonia <=> ADP + Orthophosphate + CTP (R00571, EC 6.3.4.2). Catalysed by CTP synthase: I206_102234 (30175971). Alternatively: ATP + UTP + L-Glutamine + H2O <=> ADP + Orthophosphate + CTP + L-Glutamate (R00573, EC 6.3.4.2). Catalysed by CTP synthase: I206_102234.
4) CTP <=> CDP. ATP + CDP <=> ADP + CTP (R00570, EC 2.7.4.6). Catalysed by nucleoside-diphosphate kinase: I206_107762, I206_101809.

Deoxyribonucleotide biosynthesis, ADP/GDP/CDP/UDP => dATP/dGTP/dCTP/dUTP (module M00053, complete in this genome):
1) ADP => dADP. dADP + Thioredoxin disulfide + H2O <=> Thioredoxin + ADP (R02017, EC 1.17.4.1). Catalysed by ribonucleoside-diphosphate reductase subunit M1: I206_105507; ribonucleoside-diphosphate reductase subunit M2: I206_100980, I206_107345.
2) dADP => dATP. ATP + dADP <=> ADP + dATP (R01137, EC 2.7.4.6). Catalysed by nucleoside-diphosphate kinase: I206_107762, I206_101809.
3) New starting compound: GDP => dGDP. dGDP + Thioredoxin disulfide + H2O <=> GDP + Thioredoxin (R02019, EC 1.17.4.1). Catalysed by ribonucleoside-diphosphate reductase subunit M1: I206_105507; ribonucleoside-diphosphate reductase subunit M2: I206_100980, I206_107345.
4) dGDP => dGTP. ATP + dGDP <=> ADP + dGTP (R01857, EC 2.7.4.6). Catalysed by nucleoside-diphosphate kinase: I206_107762, I206_101809.
5) New starting compound: CDP => dCDP. dCDP + Thioredoxin disulfide + H2O <=> Thioredoxin + CDP (R02024, EC 1.17.4.1). Catalysed by ribonucleoside-diphosphate reductase subunit M1: I206_105507; ribonucleoside-diphosphate reductase subunit M2: I206_100980, I206_107345.
6) dCDP <=> dCTP. ATP + dCDP <=> ADP + dCTP (R02326, EC 2.7.4.6). Catalysed by nucleoside-diphosphate kinase: I206_107762, I206_101809.
7) New starting compound: UDP => dUDP. Reaction R02018 (I206_105507, I206_100980, I206_107345), as in step 1 of module M00938.
8) dUDP <=> dUTP. Reaction R02331 (I206_107762, I206_101809), as in step 2 of module M00938.

Further reactions:
  5,6-Dihydrouracil <=> 3-Ureidopropionate. 5,6-Dihydrouracil + H2O <=> 3-Ureidopropionate (R02269, EC 3.5.2.2). Catalysed by dihydropyrimidinase: I206_104451 (30172337).
  (R)-5,6-Dihydrothymine <=> (R)-3-Ureidoisobutyrate. (R)-5,6-Dihydrothymine + H2O <=> (R)-3-Ureidoisobutyrate (R03055, EC 3.5.2.2). Catalysed by dihydropyrimidinase: I206_104451.
  3-Oxopropanoate => 3-Hydroxypropanoate. 3-Hydroxypropanoate + NADP+ <=> 3-Oxopropanoate + NADPH + H+ (R09289, EC 1.1.1.-). Catalysed by 3-hydroxy acid dehydrogenase / malonic semialdehyde reductase: I206_103549 (30169816).
  Uracil => UMP. UMP + Diphosphate <=> Uracil + 5-Phospho-alpha-D-ribose 1-diphosphate (R00966, EC 2.4.2.9). Catalysed by uracil phosphoribosyltransferase: I206_107525 (30174222), I206_107540 (30174237).
  UMP => Uridine. UMP + H2O <=> Uridine + Orthophosphate (R00963, EC 3.1.3.5). Catalysed by 5'-nucleotidase: I206_107262 (30173562).
  Uridine => UMP. ATP + Uridine <=> ADP + UMP (R00964, EC 2.7.1.48). Catalysed by uridine kinase: I206_105274 (30172186).
  Uracil <=> Pseudouridine 5'-phosphate. Uracil + D-Ribose 5-phosphate <=> Pseudouridine 5'-phosphate + H2O (R01055, EC 4.2.1.70). Catalysed by pseudouridylate synthase / pseudouridine kinase: I206_102781 (30171505).
  Uridine => UMP. UTP + Uridine <=> UDP + UMP (R00967). Catalysed by uridine kinase: I206_105274.
  Uridine => UMP. GTP + Uridine <=> GDP + UMP (R00968, EC 2.7.1.48). Catalysed by uridine kinase: I206_105274.
  Uridine => UMP. ITP + Uridine <=> IDP + UMP (R00970). Catalysed by uridine kinase: I206_105274.
  Uridine => UMP. dGTP + Uridine <=> dGDP + UMP (R01880). Catalysed by uridine kinase: I206_105274.
  Uridine => UMP. dTTP + Uridine <=> dTDP + UMP (R02097). Catalysed by uridine kinase: I206_105274.
  Uridine => UMP. dCTP + Uridine <=> dCDP + UMP (R02327). Catalysed by uridine kinase: I206_105274.
  Uridine => UMP. dUTP + Uridine <=> dUDP + UMP (R02332). Catalysed by uridine kinase: I206_105274.
  UDP => UMP. UDP + H2O <=> UMP + Orthophosphate (R00155, EC 3.6.1.5). Catalysed by Golgi apyrase: I206_106952 (30173875).
  dUMP => dUDP. ATP + dUMP <=> ADP + dUDP (R02098, EC 2.7.4.9). Catalysed by dTMP kinase: I206_100338.
  dUMP => Deoxyuridine. dUMP + H2O <=> Deoxyuridine + Orthophosphate (R02102, EC 3.1.3.5, 3.1.3.89). Catalysed by 5'-nucleotidase: I206_107262; 5'-deoxynucleotidase: I206_101437 (30174961).
  dTMP => Thymidine. dTMP + H2O <=> Thymidine + Orthophosphate (R01569, EC 3.1.3.5, 3.1.3.89). Catalysed by 5'-nucleotidase: I206_107262; 5'-deoxynucleotidase: I206_101437.
  dTDP => dTMP. dTDP + H2O <=> dTMP + Orthophosphate (R02092, EC 3.6.1.5). Catalysed by Golgi apyrase: I206_106952.
  dTTP => dTDP. dTTP + H2O <=> dTDP + Orthophosphate (R02095, EC 3.6.1.5). Catalysed by Golgi apyrase: I206_106952.
  UTP => UDP. UTP + H2O <=> UDP + Orthophosphate (R00159, EC 3.6.1.5). Catalysed by Golgi apyrase: I206_106952.
  Cytidine => CMP. ATP + Cytidine <=> ADP + CMP (R00513, EC 2.7.1.48). Catalysed by uridine kinase: I206_105274.
  CMP => Cytidine. CMP + H2O <=> Cytidine + Orthophosphate (R00511, EC 3.1.3.5). Catalysed by 5'-nucleotidase: I206_107262.
  Cytidine => CMP. UTP + Cytidine <=> UDP + CMP (R00516). Catalysed by uridine kinase: I206_105274.
  CMP <=> CDP. ATP + CMP <=> ADP + CDP (R00512, EC 2.7.4.14). Catalysed by UMP-CMP kinase: I206_106978.
  CDP => CMP. CDP + H2O <=> CMP + Orthophosphate (R00514, EC 3.6.1.5). Catalysed by Golgi apyrase: I206_106952.
  dCMP => dUMP. dCMP + H2O <=> dUMP + Ammonia (R01663, EC 3.5.4.12). Catalysed by dCMP deaminase: I206_103588 (30169777).
  dCMP => Deoxycytidine. dCMP + H2O <=> Deoxycytidine + Orthophosphate (R01664, EC 3.1.3.5, 3.1.3.89). Catalysed by 5'-nucleotidase: I206_107262; 5'-deoxynucleotidase: I206_101437.
  dCMP <=> dCDP. ATP + dCMP <=> ADP + dCDP (R01665, EC 2.7.4.14). Catalysed by UMP-CMP kinase: I206_106978.
  2'-Deoxy-5-hydroxymethylcytidine-5'-diphosphate => 2'-Deoxy-5-hydroxymethylcytidine-5'-triphosphate. 2'-Deoxy-5-hydroxymethylcytidine-5'-diphosphate + ATP <=> 2'-Deoxy-5-hydroxymethylcytidine-5'-triphosphate + ADP (R00139, EC 2.7.4.6). Catalysed by nucleoside-diphosphate kinase: I206_107762, I206_101809.
  Deoxycytidine => Deoxyuridine. Deoxycytidine + H2O <=> Deoxyuridine + Ammonia (R02485, EC 3.5.4.5). Catalysed by cytidine deaminase: I206_100253 (30169441).
  Cytidine => CMP. GTP + Cytidine <=> GDP + CMP (R00517, EC 2.7.1.48). Catalysed by uridine kinase: I206_105274.
  Cytidine => CMP. dATP + Cytidine <=> dADP + CMP (R01548). Catalysed by uridine kinase: I206_105274.
  Cytidine => Uridine. Cytidine + H2O <=> Uridine + Ammonia (R01878, EC 3.5.4.5). Catalysed by cytidine deaminase: I206_100253.
  Cytidine => CMP. dGTP + Cytidine <=> dGDP + CMP (R02091). Catalysed by uridine kinase: I206_105274.
  Cytidine => CMP. dCTP + Cytidine <=> dCDP + CMP (R02371). Catalysed by uridine kinase: I206_105274.
  Cytidine => CMP. dUTP + Cytidine <=> dUDP + CMP (R02372). Catalysed by uridine kinase: I206_105274.
  CTP => CDP. CTP + H2O <=> CDP + Orthophosphate (R00569, EC 3.6.1.5). Catalysed by Golgi apyrase: I206_106952.
  Pseudouridine => Pseudouridine 5'-phosphate. ATP + Pseudouridine <=> ADP + Pseudouridine 5'-phosphate (R03315, EC 2.7.1.83). Catalysed by pseudouridylate synthase / pseudouridine kinase: I206_102781.

Modules complete in this genome:
  De novo pyrimidine biosynthesis, glutamine (+ PRPP) => UMP (M00051)
  Pyrimidine ribonucleotide biosynthesis, UMP => UDP/UTP,CDP/CTP (M00052)
  Deoxyribonucleotide biosynthesis, ADP/GDP/CDP/UDP => dATP/dGTP/dCTP/dUTP (M00053)
  Pyrimidine deoxyribonucleotide biosynthesis, UDP => dTTP (M00938)
